Organism: Brachypodium distachyon
Source: MapMan bin assignment (PLAZA 5.0)

Subgroup 1 (14):
LOC100831857, LOC100826021, LOC100831675, LOC100839004, LOC100841317, LOC100820986, LOC100838328, LOC100840197, LOC100845620, LOC100822409, LOC100846847, LOC100845150, LOC100838650, LOC100828688

Co-activator (2):
- LOC100831525 (BTB/POZ domain and ankyrin repeat-containing protein NPR5)
- LOC100832708 (BTB/POZ domain and ankyrin repeat-containing protein NH5.2)

MapMan bin: RNA biosynthesis > transcriptional regulation > bZIP  transcription factor superfamily > TGA transcription factor activity
Identifier: 15.5.4.4
Parent bin: RNA biosynthesis > transcriptional regulation > bZIP  transcription factor superfamily
Child terms with annotated genes: RNA biosynthesis > transcriptional regulation > bZIP  transcription factor superfamily > TGA transcription factor activity > transcription factor (TGA) (14); RNA biosynthesis > transcriptional regulation > bZIP  transcription factor superfamily > TGA transcription factor activity > transcriptional co-activator (BOP) (2)
